Glycosylphosphatidylinositol-anchor biosynthesis in Chlorocebus sabaeus

Class: Glycolipid biosynthesis. Proteins placed by automatic annotation (unreviewed entries).

Member: phosphatidylinositol N-acetylglucosaminyltransferase (EC 2.4.1.198). Genes: ENSCSAG00000014975.1 (A0A0D9RR40)
  a 1,2-diacyl-sn-glycero-3-phospho-(1D-myo-inositol) + UDP-N-acetyl-alpha-D-glucosamine = a 6-(N-acetyl-alpha-D-glucosaminyl)-1-(1,2-diacyl-sn-glycero-3-phospho)-1D-myo-inositol + UDP + H(+) [RHEA:14789]
Other members. Genes: ENSCSAG00000005283.1 (A0A0D9QZ07), ENSCSAG00000007260.1 (A0A0D9R4I7), ENSCSAG00000008532.1 (A0A0D9R850), PIGX (A0A0D9R8F4), ENSCSAG00000010287.1 (A0A0D9RD25), ENSCSAG00000012058.1 (A0A0D9RHV4), ENSCSAG00000013295.1 (A0A0D9RLH5), ENSCSAG00000013510.1 (A0A0D9RM35), ENSCSAG00000015139.1 (A0A0D9RRK0), ENSCSAG00000018179.1 (A0A0D9S006), ENSCSAG00000001396.1 (A0A0D9S6Y3), ENSCSAG00000000980.1 (A0A0D9S840), ENSCSAG00000000554.1 (A0A0D9S9B2), ENSCSAG00000000236.1 (A0A0D9SA71), ENSCSAG00000000083.1 (A0A0D9SAL9)
